Clusters of the STRING functional association network
Organism: Oryza nivara

Mixed, incl. Mitochondrial termination factor repeats, and Heavy metal binding protein HIPP-like: A0A0E0FHI1, A0A0E0FK42, A0A0E0FNM2, A0A0E0FTE1, A0A0E0FZN6, A0A0E0G2Z7, A0A0E0G306, A0A0E0G600, A0A0E0G8R6, A0A0E0G9H8, A0A0E0GGL1, A0A0E0GMZ4, A0A0E0GNF0, A0A0E0GVM7, A0A0E0GVW8, A0A0E0GWB2, A0A0E0H1Q6, A0A0E0H3I5, A0A0E0H449, A0A0E0H460, A0A0E0HAI4, A0A0E0HL54, A0A0E0HL63, A0A0E0HMB8, A0A0E0HMC1, A0A0E0HMW9, A0A0E0HPV0, A0A0E0HU60, A0A0E0HUU3, A0A0E0HWV4, A0A0E0HZL8, A0A0E0I5Y1, A0A0E0IA02, A0A0E0IG19, A0A0E0IID2, A0A0E0IJI4, A0A0E0IN54, A0A0E0IPV3, A0A0E0IT70, A0A0E0IUW4, A0A0E0IZE0, A0A0E0IZE3, A0A0E0J086, A0A0E0J350, A0A0E0J4H2, A0A0E0J7F3, A0A0E0JA69, A0A0E0JBK2, rpl32, rpl33-2
Mixed, incl. Mitochondrial termination factor repeats, and Ion influx/efflux at host-pathogen interface: A0A0E0FHI1, A0A0E0FK42, A0A0E0FNM2, A0A0E0FZN6, A0A0E0G2Z7, A0A0E0G306, A0A0E0G600, A0A0E0G8R6, A0A0E0G9H8, A0A0E0GGL1, A0A0E0GNF0, A0A0E0GVM7, A0A0E0GVW8, A0A0E0GWB2, A0A0E0H1Q6, A0A0E0H3I5, A0A0E0H449, A0A0E0H460, A0A0E0HAI4, A0A0E0HL63, A0A0E0HMB8, A0A0E0HMC1, A0A0E0HMW9, A0A0E0HPV0, A0A0E0HU60, A0A0E0HUU3, A0A0E0HWV4, A0A0E0HZL8, A0A0E0I5Y1, A0A0E0IG19, A0A0E0IID2, A0A0E0IJI4, A0A0E0IPV3, A0A0E0IT70, A0A0E0IUW4, A0A0E0IZE0, A0A0E0IZE3, A0A0E0J086, A0A0E0J350, A0A0E0J4H2, A0A0E0JA69, A0A0E0JBK2, rpl32, rpl33-2
Mixed, incl. Mitochondrial termination factor repeats, and Ion influx/efflux at host-pathogen interface: A0A0E0FHI1, A0A0E0FK42, A0A0E0FNM2, A0A0E0FZN6, A0A0E0G306, A0A0E0G600, A0A0E0G8R6, A0A0E0G9H8, A0A0E0GGL1, A0A0E0GNF0, A0A0E0GVW8, A0A0E0GWB2, A0A0E0H1Q6, A0A0E0H449, A0A0E0H460, A0A0E0HAI4, A0A0E0HL63, A0A0E0HMB8, A0A0E0HMC1, A0A0E0HMW9, A0A0E0HPV0, A0A0E0HU60, A0A0E0HUU3, A0A0E0HWV4, A0A0E0HZL8, A0A0E0I5Y1, A0A0E0IG19, A0A0E0IID2, A0A0E0IPV3, A0A0E0IT70, A0A0E0IZE0, A0A0E0J086, A0A0E0J350, A0A0E0J4H2, A0A0E0JA69, rpl32, rpl33-2
Mixed, incl. Mitochondrial termination factor repeats, and Ribosomal protein L18: A0A0E0FHI1, A0A0E0FK42, A0A0E0FNM2, A0A0E0G306, A0A0E0G600, A0A0E0G8R6, A0A0E0G9H8, A0A0E0GGL1, A0A0E0GVW8, A0A0E0GWB2, A0A0E0H1Q6, A0A0E0H449, A0A0E0HAI4, A0A0E0HL63, A0A0E0HMB8, A0A0E0HMC1, A0A0E0HPV0, A0A0E0HU60, A0A0E0HUU3, A0A0E0HWV4, A0A0E0HZL8, A0A0E0I5Y1, A0A0E0IG19, A0A0E0IID2, A0A0E0IPV3, A0A0E0IT70, A0A0E0IZE0, A0A0E0J086, A0A0E0J350, A0A0E0JA69, rpl32, rpl33-2
Mixed, incl. Mitochondrial termination factor repeats, and Ribosomal protein L18: A0A0E0FK42, A0A0E0FNM2, A0A0E0G306, A0A0E0G600, A0A0E0G8R6, A0A0E0G9H8, A0A0E0GGL1, A0A0E0GVW8, A0A0E0GWB2, A0A0E0H1Q6, A0A0E0HAI4, A0A0E0HL63, A0A0E0HMB8, A0A0E0HMC1, A0A0E0HPV0, A0A0E0HU60, A0A0E0HUU3, A0A0E0HWV4, A0A0E0HZL8, A0A0E0IPV3, A0A0E0IT70, A0A0E0IZE0, A0A0E0J086, A0A0E0J350, A0A0E0JA69, rpl32, rpl33-2
Mostly uncharacterized, incl. Ribosomal protein L18, and Plastid translation: A0A0E0FK42, A0A0E0G306, A0A0E0G600, A0A0E0G8R6, A0A0E0G9H8, A0A0E0GVW8, A0A0E0GWB2, A0A0E0H1Q6, A0A0E0HAI4, A0A0E0HMB8, A0A0E0HMC1, A0A0E0HPV0, A0A0E0HU60, A0A0E0HUU3, A0A0E0HWV4, A0A0E0HZL8, A0A0E0IPV3, A0A0E0IT70, A0A0E0IZE0, A0A0E0J350, rpl32, rpl33-2
Cyclin A/B1/B2 associated events during G2/M transition: A0A0E0FM83, A0A0E0FP66, A0A0E0G3P1, A0A0E0GV72, A0A0E0H1A6, A0A0E0H9A1, A0A0E0H9F8, A0A0E0HD40, A0A0E0HKP3, A0A0E0HPB2, A0A0E0HSL2, A0A0E0HST6, A0A0E0IGS1, A0A0E0IN34, A0A0E0IRY9, A0A0E0ITZ1, A0A0E0IY83
Mixed, incl. Ribosomal protein L18, and Plastid translation: A0A0E0FK42, A0A0E0G306, A0A0E0G600, A0A0E0G9H8, A0A0E0GVW8, A0A0E0GWB2, A0A0E0H1Q6, A0A0E0HAI4, A0A0E0HMB8, A0A0E0HMC1, A0A0E0HPV0, A0A0E0HU60, A0A0E0HWV4, A0A0E0J350, rpl32, rpl33-2
Mixed, incl. Plastid translation, and Small ribosomal subunit rRNA binding: A0A0E0FK42, A0A0E0G306, A0A0E0GWB2, A0A0E0H1Q6, A0A0E0HAI4, A0A0E0HMB8, A0A0E0HPV0, A0A0E0HU60, A0A0E0J350, rpl32, rpl33-2
Mixed, incl. Ribosomal protein S21, and 30S ribosomal protein: A0A0E0FK42, A0A0E0G306, A0A0E0H1Q6, A0A0E0HAI4, A0A0E0HPV0, A0A0E0J350
Cyclin A/B1/B2 associated events during G2/M transition: A0A0E0G3P1, A0A0E0H9A1, A0A0E0H9F8, A0A0E0HD40, A0A0E0HPB2, A0A0E0HST6, A0A0E0IGS1, A0A0E0IN34, A0A0E0IRY9, A0A0E0ITZ1
Cyclin A/B1/B2 associated events during G2/M transition: A0A0E0G3P1, A0A0E0H9A1, A0A0E0H9F8, A0A0E0HST6, A0A0E0IGS1
SANT  SWI3, ADA2, N-CoR and TFIIIB DNA-binding domains, and Ethylene-responsive transcription factor: A0A0E0FVX1, A0A0E0G7W6, A0A0E0GCY1, A0A0E0HJU8, A0A0E0I155, A0A0E0IE44
Mixed, incl. E2F Family, and Degradation of the extracellular matrix: A0A0E0FQD5, A0A0E0HLF9, A0A0E0HNE9, A0A0E0HZM0, A0A0E0IRM7, A0A0E0J8F6, A0A0E0JC88
Mixed, incl. Positive regulation of secondary metabolite biosynthetic process, and Carotenoid catabolic process: A0A0E0GXM1, A0A0E0HA22, A0A0E0HKF6, A0A0E0IZ17, A0A0E0J857, A0A0E0JCW5
Mixed, incl. Anther wall tapetum formation, and CP12: A0A0E0FG94, A0A0E0G099, A0A0E0G386, A0A0E0GL71, A0A0E0H1Z6, A0A0E0HTB3, A0A0E0IEE3
Mixed, incl. mTERF, and RNA (C5-cytosine) methyltransferase, subfamily 9: A0A0E0GML9, A0A0E0GW63, A0A0E0H6P2, A0A0E0H6P3, A0A0E0IIE0
Mostly uncharacterized, incl. Negative regulation of protein serine/threonine phosphatase activity, and NPH3/RPT2-like family: A0A0E0FEZ6, A0A0E0FHH3, A0A0E0FHH6, A0A0E0FP33, A0A0E0G4T9, A0A0E0G6P6, A0A0E0GMK9, A0A0E0GNT8, A0A0E0GNT9, A0A0E0GRN7, A0A0E0GZF7, A0A0E0H029, A0A0E0HDC5, A0A0E0HGS7, A0A0E0HNF6, A0A0E0HRM4, A0A0E0HRV0, A0A0E0HRV5, A0A0E0HTU3, A0A0E0I1L8, A0A0E0I2L3, A0A0E0I4J6, A0A0E0I4N0, A0A0E0I4N2, A0A0E0I8N1, A0A0E0IFM5, A0A0E0ILH3, A0A0E0IP18, A0A0E0IQV8, A0A0E0IXN6, A0A0E0IY25, A0A0E0J021, A0A0E0J1D1, A0A0E0J316, A0A0E0J966, A0A0E0JA61
Mostly uncharacterized, incl. Negative regulation of protein serine/threonine phosphatase activity, and E3 ubiquitin-protein ligase SP1-like: A0A0E0FHH3, A0A0E0FP33, A0A0E0G4T9, A0A0E0G6P6, A0A0E0GMK9, A0A0E0GNT8, A0A0E0GNT9, A0A0E0GRN7, A0A0E0GZF7, A0A0E0HRM4, A0A0E0HRV5, A0A0E0I2L3, A0A0E0I4J6, A0A0E0I4N0, A0A0E0I4N2, A0A0E0I8N1, A0A0E0IFM5, A0A0E0ILH3, A0A0E0IP18, A0A0E0IQV8, A0A0E0IY25, A0A0E0J316, A0A0E0J966
Mostly uncharacterized, incl. E3 ubiquitin-protein ligase SP1-like, and NatB complex: A0A0E0FP33, A0A0E0G6P6, A0A0E0GMK9, A0A0E0GRN7, A0A0E0GZF7, A0A0E0HRM4, A0A0E0I2L3, A0A0E0I4N0, A0A0E0IFM5, A0A0E0ILH3, A0A0E0IP18, A0A0E0IQV8
Mixed, incl. Negative regulation of protein serine/threonine phosphatase activity, and Chalcone synthase activity: A0A0E0GRN7, A0A0E0HRM4, A0A0E0IFM5, A0A0E0ILH3, A0A0E0IP18
GRAS domain family, and NPH3/RPT2-like family: A0A0E0G4T9, A0A0E0GNT8, A0A0E0GNT9, A0A0E0I4J6, A0A0E0I4N2
Mixed, incl. Negative regulation of protein serine/threonine phosphatase activity, and F-box protein AUF1-like: A0A0E0FEZ6, A0A0E0FHH6, A0A0E0H029, A0A0E0HDC5, A0A0E0HGS7, A0A0E0HNF6, A0A0E0HRV0, A0A0E0HTU3, A0A0E0IXN6, A0A0E0J1D1, A0A0E0JA61
Mixed, incl. F-box protein AUF1-like, and Negative regulation of protein serine/threonine phosphatase activity: A0A0E0FHH6, A0A0E0HDC5, A0A0E0HGS7, A0A0E0HRV0, A0A0E0J1D1
Negative regulation of protein serine/threonine phosphatase activity, and Myb domain: A0A0E0FEZ6, A0A0E0H029, A0A0E0HTU3, A0A0E0IXN6, A0A0E0JA61
Protein phosphatase 4 complex, and Serine/Threonine protein phosphatase PP2A-like: A0A0E0FL82, A0A0E0GHB5, A0A0E0HMT1, A0A0E0HPD1, A0A0E0IHF6, A0A0E0J6F1
Mostly uncharacterized, incl. Circadian regulation of translation, and Universal stress protein PHOS32/34: A0A0E0FEZ3, A0A0E0FL56, A0A0E0FTQ5, A0A0E0FV86, A0A0E0FVZ3, A0A0E0FZ86, A0A0E0G3J9, A0A0E0GLU4, A0A0E0GMT7, A0A0E0GMU9, A0A0E0GPW7, A0A0E0GUV0, A0A0E0H8U3, A0A0E0HHF2, A0A0E0HS21, A0A0E0HUZ3, A0A0E0HWS9, A0A0E0HZI6, A0A0E0I185, A0A0E0ICC3, A0A0E0IJZ6, A0A0E0INP4, A0A0E0IV60, A0A0E0J046, A0A0E0J3E2, A0A0E0J7R4
Mostly uncharacterized, incl. Circadian regulation of translation, and Universal stress protein PHOS32/34: A0A0E0FEZ3, A0A0E0FL56, A0A0E0FVZ3, A0A0E0FZ86, A0A0E0GMU9, A0A0E0GPW7, A0A0E0GUV0, A0A0E0H8U3, A0A0E0HWS9, A0A0E0HZI6, A0A0E0I185, A0A0E0ICC3, A0A0E0IJZ6, A0A0E0INP4, A0A0E0IV60, A0A0E0J046, A0A0E0J3E2, A0A0E0J7R4
Mixed, incl. Circadian regulation of translation, and Root cap: A0A0E0FL56, A0A0E0FVZ3, A0A0E0GPW7, A0A0E0HWS9, A0A0E0HZI6, A0A0E0I185, A0A0E0ICC3, A0A0E0INP4, A0A0E0IV60, A0A0E0J046
Mixed, incl. Root cap, and Non-membrane spanning protein tyrosine kinase activity: A0A0E0FVZ3, A0A0E0GPW7, A0A0E0HWS9, A0A0E0HZI6, A0A0E0INP4
Mixed, incl. Universal stress protein PHOS32/34, and Early nodulin-like protein domain: A0A0E0GMU9, A0A0E0GUV0, A0A0E0H8U3, A0A0E0J3E2, A0A0E0J7R4
Mixed, incl. Putative S-adenosyl-L-methionine-dependent methyltransferase, and Circadian regulation of translation: A0A0E0FKG4, A0A0E0FUW7, A0A0E0HEN0, A0A0E0IRT6, A0A0E0J7G9, A0A0E0JA03
Mixed, incl. Senescence regulator, and Patatin-like phospholipase domain: A0A0E0FTY3, A0A0E0GQP2, A0A0E0GYA9, A0A0E0HKV4, A0A0E0HUZ4, A0A0E0IR87
Mostly uncharacterized, incl. NatB complex, and F-box protein AUF1-like: A0A0E0FUW1, A0A0E0GLP4, A0A0E0GVB8, A0A0E0H8S2, A0A0E0HC49, A0A0E0HG46, A0A0E0HNS3, A0A0E0HW19, A0A0E0I2W6, A0A0E0IIL8, A0A0E0J5K3
Mixed, incl. F-box protein AUF1-like, and Domain of unknown function DUF3475: A0A0E0FUW1, A0A0E0GLP4, A0A0E0HC49, A0A0E0HG46, A0A0E0HW19, A0A0E0J5K3
Mixed, incl. NatB complex, and DESIGUAL/Modifying wall lignin-1/2: A0A0E0GVB8, A0A0E0H8S2, A0A0E0HNS3, A0A0E0I2W6, A0A0E0IIL8
Mixed, incl. GAGA binding protein-like family, and GRAS domain family: A0A0E0FWL2, A0A0E0FXC9, A0A0E0G130, A0A0E0G4E9, A0A0E0G667, A0A0E0GCB5, A0A0E0GJM4, A0A0E0GLC5, A0A0E0GU63, A0A0E0GY15, A0A0E0H3Y6, A0A0E0H722, A0A0E0HE31, A0A0E0HFH5, A0A0E0HJY9, A0A0E0HN80, A0A0E0HX92, A0A0E0I080, A0A0E0I2X7, A0A0E0I4V7, A0A0E0I8N4, A0A0E0IFH1, A0A0E0IMX3, A0A0E0IP29, A0A0E0IP33, A0A0E0ISV6, A0A0E0J271, A0A0E0J5K2, A0A0E0J995, A0A0E0JBD1
Mostly uncharacterized, incl. GAGA binding protein-like family, and Uncharacterized GPI-anchored protein At1g61900-lke: A0A0E0FXC9, A0A0E0G130, A0A0E0G4E9, A0A0E0GJM4, A0A0E0GU63, A0A0E0H3Y6, A0A0E0H722, A0A0E0HE31, A0A0E0HJY9, A0A0E0HN80, A0A0E0I080, A0A0E0I2X7, A0A0E0I4V7, A0A0E0IMX3, A0A0E0IP29, A0A0E0ISV6, A0A0E0J271, A0A0E0J5K2, A0A0E0J995, A0A0E0JBD1
Mostly uncharacterized, incl. Uncharacterized GPI-anchored protein At1g61900-lke, and Armadillo/beta-catenin-like repeat: A0A0E0G130, A0A0E0GJM4, A0A0E0GU63, A0A0E0H3Y6, A0A0E0HE31, A0A0E0HJY9, A0A0E0I080, A0A0E0I4V7, A0A0E0IMX3, A0A0E0ISV6, A0A0E0J271, A0A0E0J5K2, A0A0E0J995
Mixed, incl. Uncharacterized GPI-anchored protein At1g61900-lke, and Armadillo/beta-catenin-like repeat: A0A0E0GJM4, A0A0E0I4V7, A0A0E0ISV6, A0A0E0J271, A0A0E0J5K2, A0A0E0J995
